Path2Models BMID000000140952: Biosynthesis of ansamycins
Organism: Desulfotomaculum kuznetsovii (strain DSM 6115 / VKM B-1805 / 17)
1 reaction and 2 genes.
The model assigns no subsystems; reactions are grouped by the KEGG pathway of their KEGG reaction, so a group may be only a fragment of its pathway. Arrows are two-way because the pipeline did not curate directions.

1. sedoheptulose-7-phosphate:D-glyceraldehyde-3-phosphate glycolaldehydetransferase (MNXR60191_i), EC 2.2.1.-, 2.2.1.1
   sedoheptulose 7-phosphate(2-) + 1-deoxy-1-imino-D-erythrose 4-phosphate <=> 3-amino-3-deoxy-D-fructose 6-phosphate + D-ribose 5-phosphate  (intracellular)
   Genes: Desku_3320 or Desku_3321